Glutamate metabolism in Lactobacillus casei ERR2221237
Subsystem of AGORA2 Lactobacillus casei ERR2221237, a genome-scale metabolic model of Lactobacillus casei ERR2221237, version 2.01. It holds 5 reactions and 5 genes.
Reactions are grouped by the subsystem they have in other AGORA2 strains.

1. glutamate racemase (GLUR), EC 5.1.1.3
   D-Glutamate <=> L-glutamate  (cytoplasm)
   Genes: ERR2221237.contigs.RAST.CDS.2292

2. Glutamine Synthetase (GLNS), EC 6.3.1.2
   ATP + L-glutamate + Ammonium => ADP + L-glutamine + proton + hydrogenphosphate  (cytoplasm)
   Genes: ERR2221237.contigs.RAST.CDS.1334

3. L-Glutamate:NADP+ oxidoreductase (transaminating) (GLUOX), EC 1.4.1.13
   2 L-glutamate + Nicotinamide adenine dinucleotide phosphate <=> 2-Oxoglutarate + L-glutamine + proton + Nicotinamide adenine dinucleotide phosphate - reduced  (cytoplasm)
   Genes: ERR2221237.contigs.RAST.CDS.363 and ERR2221237.contigs.RAST.CDS.362

4. glutamate dehydrogenase (NADP) (GLUDy), EC 1.4.1.4
   L-glutamate + Water + Nicotinamide adenine dinucleotide phosphate <=> 2-Oxoglutarate + proton + Nicotinamide adenine dinucleotide phosphate - reduced + Ammonium  (cytoplasm)
   Genes: ERR2221237.contigs.RAST.CDS.265

5. Glutamate Decarboxylase (GLUDC), EC 4.1.1.15
   L-glutamate + proton => 4-Aminobutanoate + Carbon dioxide  (cytoplasm)